A KEGG organism pathway
Organism: Microbulbifer thermotolerans (Prokaryotes > Bacteria > other Gammaproteobacteria > Microbulbifer)
The steps and any description are KEGG's general ones. This genome's genes are matched to them by orthology.

Genes:
  A3224_12505: D-alanine--D-alanine ligase A [K01921; EC 6.3.2.4]
  A3224_02330: alanine racemase [K01775; EC 5.1.1.1]
  A3224_05210: UDP-N-acetylmuramoylalanyl-D-glutamyl-2,6-diaminopimelate--D-alanyl-D-alanine ligase [K01929; EC 6.3.2.10]
  A3224_05215: phospho-N-acetylmuramoyl-pentapeptide-transferase [K01000; EC 2.7.8.13]
  murG (A3224_05230): UDP-N-acetylglucosamine--N-acetylmuramyl-(pentapeptide) pyrophosphoryl-undecaprenol N-acetylglucosamine transferase [K02563; EC 2.4.1.227]

Name of this pathway: Vancomycin resistance - Microbulbifer thermotolerans
KEGG pathway mthd01502
Class: Human Diseases > Drug resistance: antimicrobial

Vancomycin (VCM) is a glycopeptide antibiotic agent that inhibits the synthesis of peptidolgycan in the production of bacterial cell walls. It is active in most Gram-positive bacteria and acts by binding to the D-Ala-D-Ala C-terminus of pentapeptide, thus blocking the addition of subunits to the peptidoglycan backbone. The resistance to VCM was first described among enterococci in the late 1980s in Europe. Subsequently, vancomycin-resistant enteococci (VRE) have been observed in many countries. The genes encoding resistance are carried on plasmids that can tranfer themselves from cell to cell and on tranponsons that can jump from plamids to the chromosome. Up to now, at least six resistance operon types are characterized, namely VanA, VanB, VanC, VanD, VanE and VanG. The VanA and VanB operons are detected on plasmids or in the chromosome, whereas the rest are found in the chromosome. In addition, Streptomyces, which is non-pathogenic, non-glycopeptide-producing actinomycete, also shows high-level resistance to VCM. In Streptomyces, novel genes (vanK and vanJ) are characterized with no counterparts found in the resistance clusters of pathogenic bacteria. The expression of vancomycin resistance pathway is induced by the VanS-VanR two component system, and D-Ala-D-Lac or D-Ala-D-Ser dipsipeptides are formed in place of D-Ala-D-Ala dipeptide. Thus, VCM cannot bind to pentadepsipeptide[D-Lac] or pentadepsipeptide[D-Ser]. The D-Ala-D-Lac variation shows high levels of resistance to VCM, especially in VanA type, wheras the D-Ala-D-Ser variation shows low levels of resistance. The modified pepidoglycan can interact with cross-linking enzymes (PBPs), thus cell wall is successfully formed.
